Organism: Mucilaginibacter conchicola. Proteins placed by automatic annotation (unreviewed entries).

Sub-pathway: pyridoxal 5'-phosphate from pyridoxine 5'-phosphate
Step 1 of 1: pyridoxal 5'-phosphate synthase (EC 1.4.3.5). Genes: pdxH (D0C36_17945, A0A372NPG9)
  pyridoxine 5'-phosphate + O2 = pyridoxal 5'-phosphate + H2O2 [RHEA:15149]
  pyridoxamine 5'-phosphate + O2 + H2O = pyridoxal 5'-phosphate + H2O2 + NH4(+) [RHEA:15817]

Pathway: pyridoxal 5'-phosphate salvage (cofactor metabolism) in Mucilaginibacter conchicola.
